1,4-dihydroxy-2-naphthoate biosynthesis in Psychroflexus salarius

Class: Quinol/quinone metabolism. Proteins placed by automatic annotation (unreviewed entries).

Sub-pathway: 1,4-dihydroxy-2-naphthoate from chorismate
Step 2 of 7: 2-succinyl-5-enolpyruvyl-6-hydroxy-3-cyclohexene-1-carboxylic-acid synthase (EC 2.2.1.9). Genes: menD (SAMN05444278_101538, A0A1M4T843)
  isochorismate + 2-oxoglutarate + H(+) = 5-enolpyruvoyl-6-hydroxy-2-succinyl-cyclohex-3-ene-1-carboxylate + CO2 [RHEA:25593]
Step 6 of 7: 1,4-dihydroxy-2-naphthoyl-CoA synthase (EC 4.1.3.36). Genes: menB (SAMN05444278_101356, A0A1M4SW36)
  2-succinylbenzoyl-CoA + H(+) = 1,4-dihydroxy-2-naphthoyl-CoA + H2O [RHEA:26562]
